A KEGG organism pathway
Organism: Flavobacterium galactosidilyticum (Prokaryotes > Bacteria > Bacteroidota > Flavobacterium)
The steps and any description are KEGG's general ones. This genome's genes are matched to them by orthology.

## Reactions
L-Tyrosine <=> 3-(4-Hydroxyphenyl)pyruvate. L-Tyrosine + 2-Oxoglutarate <=> 3-(4-Hydroxyphenyl)pyruvate + L-Glutamate (R00734, EC 2.6.1.1, 2.6.1.9). Catalysed by aspartate aminotransferase: LNP27_00190, LNP27_06310; histidinol-phosphate aminotransferase: hisC (LNP27_11805).
Prephenate => 3-(4-Hydroxyphenyl)pyruvate. Prephenate + NAD+ <=> 3-(4-Hydroxyphenyl)pyruvate + CO2 + NADH + H+ (R01728, EC 1.3.1.12). Catalysed by prephenate dehydrogenase: LNP27_01965.

This pathway is Novobiocin biosynthesis - Flavobacterium galactosidilyticum.
KEGG pathway fgc00401
Class: Metabolism > Biosynthesis of other secondary metabolites
